Organism: Gallus gallus

Inferred computationally, by protein orthology, from the curated human pathway; names of forms and residue numbers follow that pathway's proteins.

Steps in order:

Step 1. Binding of GRB2:GAB1 to p-ERBB2:p-EGFR
Reaction: Phosphorylated ERBB2:EGFR heterodimers [plasma membrane] + GRB2:GAB1 [cytosol] => EGF:p-EGFR:p-ERBB2:GRB2:GAB1 [plasma membrane]
Where:
  Phosphorylated ERBB2:EGFR heterodimers = any of EGF:p-6Y-EGFR:p-6Y,Y1112-ERBB2, EGF:p-6Y-EGFR:p-7Y,Y1112-ERBB2
  EGF:p-6Y-EGFR:p-6Y,Y1112-ERBB2 = complex of EGF:p-6Y-EGFR, p-6Y,Y1112-ERBB2
  EGF:p-6Y-EGFR = complex of EGF(971-1023), p-6Y-EGFR
  p-6Y-EGFR: with O4'-phospho-L-tyrosine at 1016, O4'-phospho-L-tyrosine at 1069, O4'-phospho-L-tyrosine at 1092, O4'-phospho-L-tyrosine at 1110, O4'-phospho-L-tyrosine at 1172, O4'-phospho-L-tyrosine at 1197
  p-6Y,Y1112-ERBB2: with O4'-phospho-L-tyrosine at 1023, O4'-phospho-L-tyrosine at 1112, O4'-phospho-L-tyrosine at 1139, O4'-phospho-L-tyrosine at 1196, O4'-phospho-L-tyrosine at 1221, O4'-phospho-L-tyrosine at 1222, O4'-phospho-L-tyrosine at 1248
  EGF:p-6Y-EGFR:p-7Y,Y1112-ERBB2 = complex of EGF:p-6Y-EGFR, p-7Y,Y1112-ERBB2
  p-7Y,Y1112-ERBB2: with O4'-phospho-L-tyrosine at 1023, O4'-phospho-L-tyrosine at 1112, O4'-phospho-L-tyrosine at 1139, O4'-phospho-L-tyrosine at 1196, O4'-phospho-L-tyrosine at 1221, O4'-phospho-L-tyrosine at 1222, O4'-phospho-L-tyrosine at 1248, O4'-phospho-L-tyrosine at 877
  GRB2:GAB1 = complex of GAB1, GRB2-1
  EGF:p-EGFR:p-ERBB2:GRB2:GAB1 = complex of Phosphorylated ERBB2:EGFR heterodimers, GRB2:GAB1
PMID: 15059917
Follows, from another pathway: Trans-autophosphorylation of p-Y877-ERBB2 heterodimers; Trans-autophosphorylation of ERBB2 heterodimers
Leads to: step 2

Step 2. Binding of PI3K to GRB2:GAB1 in complex with phosphorylated heterodimer of ERBB2 and EGFR
Reaction: EGF:p-EGFR:p-ERBB2:GRB2:GAB1 [plasma membrane] + PIK3CA:PIK3R1 [cytosol] => EGF:p-EGFR:p-ERBB2:GRB2:GAB1:PI3K [plasma membrane]
Where:
  PIK3CA:PIK3R1 = complex of PIK3CA, PIK3R1
  EGF:p-EGFR:p-ERBB2:GRB2:GAB1:PI3K = complex of PIK3CA, EGF:p-EGFR:p-ERBB2:GRB2:GAB1:PIK3R1
  EGF:p-EGFR:p-ERBB2:GRB2:GAB1:PIK3R1 = complex of EGF:p-EGFR:p-ERBB2:GRB2:GAB1, PIK3R1
PMID: 15059917
Leads to: step 3
Leads on, in another pathway, to: PI3K phosphorylates PIP2 to PIP3

Step 3. PIP2 to PIP3 conversion by PI3K bound to GRB2:GAB1 in complex with phosphorylated heterodimer of ERBB2 and EGFR
Reaction: ATP [cytosol] + PIP2 [plasma membrane] => ADP [cytosol] + PIP3 [plasma membrane]
Catalysed by: EGF:p-EGFR:p-ERBB2:GRB2:GAB1:PI3K [plasma membrane], 1-phosphatidylinositol-4,5-bisphosphate 3-kinase activity (EC 2.7.1.153)
Where:
  PIP2 = 1-phosphatidyl-1D-myo-inositol 4,5-bisphosphate(5-)
  PIP3 = 1-phosphatidyl-1D-myo-inositol 3,4,5-trisphosphate(7-)
PMID: 15059917

Step 4. Binding of PI3K to p-ERBB2:p-ERBB4 CYT-1 heterodimers
Reaction: Phosphorylated ERBB2:ERBB4cyt1 heterodimers [plasma membrane] + PIK3CA:PIK3R1 [cytosol] => NRGs/EGFLs:p-ERBB4cyt1:p-ERBB2:PI3K [plasma membrane]
Where:
  Phosphorylated ERBB2:ERBB4cyt1 heterodimers = any of NRGs/EGFLs:p-ERBB4cyt1:p-6Y-ERBB2, NRGs/EGFLs:p-ERBB4cyt1:p-7Y-ERBB2
  NRGs/EGFLs:p-ERBB4cyt1:p-6Y-ERBB2 = complex of p-6Y-ERBB2, NRGs/EGF-like ligands:p-ERBB4cyt1
  p-6Y-ERBB2: with O4'-phospho-L-tyrosine at 1023, O4'-phospho-L-tyrosine at 1139, O4'-phospho-L-tyrosine at 1196, O4'-phospho-L-tyrosine at 1221, O4'-phospho-L-tyrosine at 1222, O4'-phospho-L-tyrosine at 1248
  NRGs/EGF-like ligands:p-ERBB4cyt1 = complex of p-ERBB4cyt1, NRGs/EGF-like ligands
  p-ERBB4cyt1 = any of p-Y1056,Y1188,Y1242-ERBB4 JM-A CYT-1 isoform, p-Y1046,Y1178,Y1232-ERBB4 JM-B CYT-1 isoform
  p-Y1056,Y1188,Y1242-ERBB4 JM-A CYT-1 isoform: with O4'-phospho-L-tyrosine at 1056, O4'-phospho-L-tyrosine at 1188, O4'-phospho-L-tyrosine at 1242
  p-Y1046,Y1178,Y1232-ERBB4 JM-B CYT-1 isoform: with O4'-phospho-L-tyrosine at 1046, O4'-phospho-L-tyrosine at 1178, O4'-phospho-L-tyrosine at 1232
  NRGs/EGF-like ligands = any of EGF-like growth factors, NRG1/2/3/4
  EGF-like growth factors = any of BTC(32-111), EREG(63-108), HBEGF(63-148)
  NRG1/2/3/4 = any of NRG1, NRG2, NRG3
  NRGs/EGFLs:p-ERBB4cyt1:p-7Y-ERBB2 = complex of p-7Y-ERBB2, NRGs/EGF-like ligands:p-ERBB4cyt1
  p-7Y-ERBB2: with O4'-phospho-L-tyrosine at 1023, O4'-phospho-L-tyrosine at 1139, O4'-phospho-L-tyrosine at 1196, O4'-phospho-L-tyrosine at 1221, O4'-phospho-L-tyrosine at 1222, O4'-phospho-L-tyrosine at 1248, O4'-phospho-L-tyrosine at 877
  NRGs/EGFLs:p-ERBB4cyt1:p-ERBB2:PI3K = complex of Phosphorylated ERBB2:ERBB4cyt1 heterodimers, PIK3CA:PIK3R1
PMID: 8617750, 10722704, 18721752
Follows, from another pathway: Trans-autophosphorylation of p-Y877-ERBB2 heterodimers; Trans-autophosphorylation of ERBB2 heterodimers
Leads to: step 5
Leads on, in another pathway, to: PI3K phosphorylates PIP2 to PIP3

Step 5. PIP2 to PIP3 conversion by PI3K bound to phosphorylated heterodimer of ERBB2 and ERBB4 CYT1
Reaction: ATP [cytosol] + PIP2 [plasma membrane] => ADP [cytosol] + PIP3 [plasma membrane]
Catalysed by: NRGs/EGFLs:p-ERBB4cyt1:p-ERBB2:PI3K [plasma membrane], 1-phosphatidylinositol-4,5-bisphosphate 3-kinase activity (EC 2.7.1.153)
PMID: 10722704

Step 6. Binding of PI3K to ERBB2:p-ERBB3 heterodimer
Reaction: PIK3CA:PIK3R1 [cytosol] + Phosphorylated ERBB2:ERBB3 heterodimers [plasma membrane] => NRG1/2:p-ERBB3:p-ERBB2:PI3K [plasma membrane]
Where:
  Phosphorylated ERBB2:ERBB3 heterodimers = any of NRG1/2:p-10Y-ERBB3:p-Y-ERBB2, NRG1/2:p-10Y-ERBB3:p-Y,877-ERBB2
  NRG1/2:p-10Y-ERBB3:p-Y-ERBB2 = complex of NRG1/2:p-10Y-ERBB3, p-Y-ERBB2
  NRG1/2:p-10Y-ERBB3 = complex of NRG1/2, p-10Y-ERBB3-1
  NRG1/2 = any of NRG2, NRG1
  p-10Y-ERBB3-1: with O4'-phospho-L-tyrosine at 1328, O4'-phospho-L-tyrosine at 1054, O4'-phospho-L-tyrosine at 1197, O4'-phospho-L-tyrosine at 1199, O4'-phospho-L-tyrosine at 1222, O4'-phospho-L-tyrosine at 1224, O4'-phospho-L-tyrosine at 1260, O4'-phospho-L-tyrosine at 1262, O4'-phospho-L-tyrosine at 1276, O4'-phospho-L-tyrosine at 1289
  p-Y-ERBB2: with O4'-phospho-L-tyrosine
  NRG1/2:p-10Y-ERBB3:p-Y,877-ERBB2 = complex of p-Y,Y877-ERBB2, NRG1/2:p-10Y-ERBB3
  p-Y,Y877-ERBB2: with O4'-phospho-L-tyrosine, O4'-phospho-L-tyrosine at 877
  NRG1/2:p-ERBB3:p-ERBB2:PI3K = complex of PIK3CA, NRG1/2:p-ERBB3:p-ERBB2:PIK3R1
  NRG1/2:p-ERBB3:p-ERBB2:PIK3R1 = complex of PIK3R1, Phosphorylated ERBB2:ERBB3 heterodimers
PMID: 19411071, 17652160
Follows, from another pathway: Trans-autophosphorylation of p-Y877-ERBB2 heterodimers; Trans-autophosphorylation of ERBB2 heterodimers
Leads to: step 7
Leads on, in another pathway, to: PI3K phosphorylates PIP2 to PIP3

Step 7. PIP2 to PIP3 conversion by PI3K bound to phosphorylated heterodimer of ERBB2 and ERBB3
Reaction: ATP [cytosol] + PIP2 [plasma membrane] => ADP [cytosol] + PIP3 [plasma membrane]
Catalysed by: NRG1/2:p-ERBB3:p-ERBB2:PI3K [plasma membrane], 1-phosphatidylinositol-4,5-bisphosphate 3-kinase activity (EC 2.7.1.153)
PMID: 19411071

Participating genes (15): BTC, EGF, EGFR, ERBB2, ERBB3, ERBB4, EREG, GAB1, GRB2, HBEGF, NRG1, NRG2, NRG3, PIK3CA, PIK3R1

Name of the pathway: PI3K events in ERBB2 signaling
Reactome R-GGA-1963642

Parent pathway: Signaling by ERBB2